Organism: Halotia branconii CENA392, genome GCF_029953635.1 (Cyanobacteriota); 3 of 4 orthologous groups of one pathway present.

- ProB, Glutamate 5-kinase (COG0263; EC 2.7.2.11): QI031_RS29360 (WP_281483066.1, 369 aa)
- ProA, Gamma-glutamyl phosphate reductase (COG0014; EC 1.2.1.41): QI031_RS00915 (WP_281483366.1, 421 aa), QI031_RS18065 (WP_281481042.1, 434 aa)
- ProC, Pyrroline-5-carboxylate reductase (COG0345; EC 1.5.1.2): QI031_RS18310 (WP_281481091.1, 270 aa)
Not found in this genome: OCDMu (COG2423)

Pathway or system: Proline biosynthesis.
